Geobacillus subterraneus OXR-76

Carbohydrate-active enzymes of this genome, by CAZy family (locus or protein name [GenBank protein]).
Taxonomy ID: 129338
Lineage: cellular organisms; Bacteria; Bacillati; Bacillota; Bacilli; Caryophanales; Anoxybacillaceae; Geobacillus
Glycoside Hydrolases (GH) in 23 proteins; GlycosylTransferases (GT) in 35 proteins; Carbohydrate Esterases (CE) in 8 proteins; Carbohydrate-Binding Modules (CBM) in 16 proteins

GH1
  UM396_11920 [WPZ17299.1]
  UM396_04765 [WPZ19231.1]
  UM396_16700 [WPZ18170.1]
GH3
  UM396_09690 [WPZ16909.1]
GH4
  UM396_16690 [WPZ18168.1]
GH5
  UM396_09710 [WPZ16912.1]
GH13
  UM396_08975 (TreC) [WPZ20003.1]
  UM396_03790 [WPZ19054.1]
  UM396_03330 [WPZ18968.1]
GH23
  UM396_04340 [WPZ19155.1]
GH32
  UM396_17795 [WPZ18367.1]
GH37
  UM396_08685 [WPZ19949.1]
GH38
  UM396_07380 (MngB) [WPZ19713.1]
GH51
  UM396_09775 [WPZ16922.1]
GH52
  UM396_09725 [WPZ20096.1]
GH73
  UM396_16540 [WPZ18138.1]
GH127
  UM396_09750 [WPZ16918.1]
GH130
  UM396_16920 [WPZ18210.1]
GT2
  UM396_05400 [WPZ20057.1]
  UM396_16195 [WPZ18082.1]
  UM396_16220 [WPZ18087.1]
  UM396_17130 [WPZ18245.1]
  UM396_17135 [WPZ18246.1]
  UM396_04570 [WPZ19201.1]
  UM396_17785 [WPZ20162.1]
  UM396_07765 [WPZ19780.1]
  UM396_13550 [WPZ17609.1]
GT4
  UM396_16530 [WPZ18136.1]
  UM396_17145 [WPZ18248.1]
  UM396_04410 [WPZ19169.1]
  UM396_11145 (BshA) [WPZ17160.1]
  UM396_04575 [WPZ19202.1]
  UM396_02040 [WPZ18750.1]
  UM396_04395 [WPZ19166.1]
  UM396_04430 [WPZ19173.1]
  UM396_16510 [WPZ18132.1]
GT5
  UM396_14915 (GlgA) [WPZ17871.1]
GT8
  UM396_17945 [WPZ18395.1]
  UM396_02485 [WPZ18834.1]
GT26
  UM396_16515 [WPZ18133.1]
GT28
  UM396_01160 [WPZ18611.1]
  UM396_01145 [WPZ18608.1]
  UM396_09575 [WPZ16891.1]
GT35
  UM396_14910 [WPZ17870.1]
GT51
  UM396_08295 [WPZ19878.1]
  UM396_17610 [WPZ18335.1]
  UM396_11075 [WPZ17147.1]
  UM396_14115 [WPZ17717.1]
GT108
  UM396_16885 [WPZ18203.1]
GT119
  UM396_05605 [WPZ19385.1]
  UM396_05810 (SpovE) [WPZ19426.1]
  UM396_04375 [WPZ19162.1]
GTnc
  UM396_16145 (PseG) [WPZ18073.1]
CE4
  UM396_09730 [WPZ16915.1]
  UM396_06505 [WPZ19560.1]
  UM396_01150 [WPZ18609.1]
  UM396_02370 (PdaA) [WPZ18813.1]
  UM396_00875 (PdaB) [WPZ18571.1]
CE9
  UM396_11615 (NagA) [WPZ17240.1]
CE12
  UM396_10195 [WPZ16992.1]
CE14
  UM396_11150 (Bshb1) [WPZ20107.1]
CBM34+GH13
  UM396_03770 [WPZ19050.1]
CBM48+GH13
  UM396_14930 (GlgB) [WPZ17874.1]
CBM50
  UM396_05225 [WPZ19312.1]
  UM396_16940 [WPZ18213.1]
  UM396_14475 [WPZ17787.1]
  UM396_13360 (SpoviD) [WPZ17574.1]
  UM396_11455 [WPZ17215.1]
  UM396_12380 [WPZ17385.1]
  UM396_06870 [WPZ19628.1]
  UM396_06805 (YneA) [WPZ19618.1]
  UM396_13145 (SafA) [WPZ17532.1]
CBM50+CBM50+CBM50
  UM396_06700 [WPZ19597.1]
CBM50+CBM50+CBM50+GH18
  UM396_12255 [WPZ17363.1]
CBM50+CBM50+GH18
  UM396_00100 [WPZ18440.1]
CBM68+CBM48+GH13
  UM396_14230 (PulA) [WPZ17740.1]